# Protein biosynthesis > ribosome biogenesis > large ribosomal subunit (LSU) > LSU proteome > component RPL14

Organism: Setaria italica
Source: MapMan bin assignment (PLAZA 5.0)

Genes assigned to this bin (2):
- Seita.7G166100
- Seita.1G238800

Identifier: 17.1.2.1.15
Parent bin: Protein biosynthesis > ribosome biogenesis > large ribosomal subunit (LSU) > LSU proteome
